Protoporphyrin-IX biosynthesis in Emergencia timonensis

Class: Porphyrin-containing compound metabolism. Proteins placed by automatic annotation (unreviewed entries).

Sub-pathway: 5-aminolevulinate from L-glutamyl-tRNA(Glu)
Step 1 of 2: glutamyl-tRNA reductase (EC 1.2.1.70). Genes: hemA (DW099_06620, A0A415E389)
  (S)-4-amino-5-oxopentanoate + tRNA(Glu) + NADP(+) = L-glutamyl-tRNA(Glu) + NADPH + H(+) [RHEA:12344]
Step 2 of 2: glutamate-1-semialdehyde 2,1-aminomutase (EC 5.4.3.8). Genes: hemL (DW099_06655, A0A415E3H9)
  (S)-4-amino-5-oxopentanoate = 5-aminolevulinate [RHEA:14265]

Sub-pathway: coproporphyrinogen-III from 5-aminolevulinate
Step 1 of 4: porphobilinogen synthase (EC 4.2.1.24). Genes: DW099_06650 (A0A415E3E0)
  2 5-aminolevulinate = porphobilinogen + 2 H2O + H(+) [RHEA:24064]
